O-Antigen nucleotide sugar biosynthesis - Pseudoalteromonas nigrifaciens
KEGG pathway png00541
Organism: Pseudoalteromonas nigrifaciens (Prokaryotes > Bacteria > other Gammaproteobacteria > Pseudoalteromonas)
Genes are placed on KEGG's reference pathway by orthology. The organism may not use every step.
Class: Metabolism > Glycan biosynthesis and metabolism

## UDP-L-FucNAc biosynthesis, UDP-GlcNAc => UDP-L-FucNAc (module M00923, complete in this genome)
Step 1: UDP-N-acetyl-alpha-D-glucosamine => UDP-2-acetamido-2,6-dideoxy-beta-L-arabino-hexos-4-ulose. UDP-N-acetyl-alpha-D-glucosamine <=> UDP-2-acetamido-2,6-dideoxy-beta-L-arabino-hexos-4-ulose + H2O (R09697, EC 4.2.1.115). Catalysed by UDP-N-acetylglucosamine 4,6-dehydratase: capD (PNIG_a0507).
Step 2: UDP-2-acetamido-2,6-dideoxy-beta-L-arabino-hexos-4-ulose <=> UDP-2-acetamido-2,6-dideoxy-beta-L-lyxo-4-hexulose (R12553, EC 1.1.1.367). Catalysed by UDP-2-acetamido-2,6-beta-L-arabino-hexul-4-ose reductase: PNIG_a0508.
Step 3: UDP-2-acetamido-2,6-dideoxy-beta-L-lyxo-4-hexulose => UDP-2-acetamido-2,6-dideoxy-beta-L-talose. UDP-2-acetamido-2,6-dideoxy-beta-L-lyxo-4-hexulose + NADPH + H+ <=> UDP-2-acetamido-2,6-dideoxy-beta-L-talose + NADP+ (R12552, EC 1.1.1.367). Catalysed by UDP-2-acetamido-2,6-beta-L-arabino-hexul-4-ose reductase: PNIG_a0508.
Step 4: UDP-2-acetamido-2,6-dideoxy-beta-L-talose <=> UDP-N-acetyl-beta-L-fucosamine (R10676, EC 5.1.3.28). Catalysed by UDP-N-acetyl-L-fucosamine synthase: wecB (PNIG_a0509).

## Further reactions
- UDP-glucose => UDP-glucuronate. UDP-glucose + H2O + 2 NAD+ <=> UDP-glucuronate + 2 NADH + 2 H+ (R00286, EC 1.1.1.22). Catalysed by UDPglucose 6-dehydrogenase: ugd (PNIG_a0540).
- UDP-N-acetyl-alpha-D-glucosamine <=> UDP-N-acetyl-D-mannosamine (R00420, EC 5.1.3.14). Catalysed by UDP-N-acetylglucosamine 2-epimerase (non-hydrolysing): wecB (PNIG_a0567).
- D-Mannose 1-phosphate <=> GDP-mannose. GTP + D-Mannose 1-phosphate <=> Diphosphate + GDP-mannose (R00885, EC 2.7.7.13). Catalysed by mannose-1-phosphate guanylyltransferase: manC (PNIG_a3704).
- D-Glucose 1-phosphate <=> UDP-glucose. UTP + D-Glucose 1-phosphate <=> Diphosphate + UDP-glucose (R00289, EC 2.7.7.9). Catalysed by UTP--glucose-1-phosphate uridylyltransferase: galU (PNIG_a0907).
- N-Acetyl-alpha-D-glucosamine 1-phosphate => UDP-N-acetyl-alpha-D-glucosamine. UTP + N-Acetyl-alpha-D-glucosamine 1-phosphate <=> Diphosphate + UDP-N-acetyl-alpha-D-glucosamine (R00416, EC 2.7.7.23). Catalysed by bifunctional UDP-N-acetylglucosamine pyrophosphorylase / glucosamine-1-phosphate N-acetyltransferase: glmU (PNIG_a3796).

## Other genes on the map
- galE (PNIG_a0570): UDP-glucose 4-epimerase [K01784; EC 5.1.3.2]
- galE (PNIG_p0026): UDP-glucose 4-epimerase [K01784; EC 5.1.3.2]

## Modules complete in this genome
- CMP-KDO biosynthesis, ribulose-5P => CMP-KDO (M00063)
- UDP-L-FucNAc biosynthesis, UDP-GlcNAc => UDP-L-FucNAc (M00923)
